L-isoleucine biosynthesis in Aequoribacter fuscus

Class: Amino-acid biosynthesis. Proteins placed by automatic annotation (unreviewed entries).

Sub-pathway: 2-oxobutanoate from L-threonine
Step 1 of 1: threonine ammonia-lyase (EC 4.3.1.19). Genes: ilvA (IMCC3088_1719, F3L2F2)
  L-threonine = 2-oxobutanoate + NH4(+) [RHEA:22108]

Sub-pathway: L-isoleucine from 2-oxobutanoate
Step 1 of 4: acetolactate synthase (EC 2.2.1.6). Genes: IMCC3088_1357 (F3L1L7), IMCC3088_1358 (F3L1L8)
  2 pyruvate + H(+) = (2S)-2-acetolactate + CO2 [RHEA:25249]
Step 2 of 4: ketol-acid reductoisomerase (NADP(+)) (EC 1.1.1.86); ketol-acid reductoisomerase [NAD(P)(+)] (EC 1.1.1.383). Genes: IMCC3088_1723 (F3KYJ5)
  (2R)-2,3-dihydroxy-3-methylbutanoate + NADP(+) = (2S)-2-acetolactate + NADPH + H(+) [RHEA:22068]
Step 3 of 4: dihydroxy-acid dehydratase (EC 4.2.1.9). Genes: ilvD (IMCC3088_2350, F3KYU6)
  (2R)-2,3-dihydroxy-3-methylbutanoate = 3-methyl-2-oxobutanoate + H2O [RHEA:24809]
  (2R,3R)-2,3-dihydroxy-3-methylpentanoate = (S)-3-methyl-2-oxopentanoate + H2O [RHEA:27694]
Step 3 of 4: dihydroxy-acid dehydratase (EC 4.2.1.9). Genes: ilvD (IMCC3088_345, F3L5R5)
  (2R,3R)-2,3-dihydroxy-3-methylpentanoate = (S)-3-methyl-2-oxopentanoate + H2O [RHEA:27694]
  (2R)-2,3-dihydroxy-3-methylbutanoate = 3-methyl-2-oxobutanoate + H2O [RHEA:24809]
Step 4 of 4: branched-chain-amino-acid transaminase (EC 2.6.1.42). Genes: ilvE (IMCC3088_2344, F3KYU0)
  L-isoleucine + 2-oxoglutarate = (S)-3-methyl-2-oxopentanoate + L-glutamate [RHEA:24801]
  L-valine + 2-oxoglutarate = 3-methyl-2-oxobutanoate + L-glutamate [RHEA:24813]
  L-leucine + 2-oxoglutarate = 4-methyl-2-oxopentanoate + L-glutamate [RHEA:18321]
